# Ribosome - Thermosphaera chiliense
KEGG pathway tcs03010
Organism: Thermosphaera chiliense (Prokaryotes > Archaea > Thermoproteota > Thermosphaera)
Projected from a reference pathway through KEGG orthologs, so not all of it need apply to this organism.
Only part of this genome's gene assignments is listed here.
Class: Genetic Information Processing > Translation

Genes
* IMZ38_00150: 50S ribosomal protein L16 [K02866]
* IMZ38_00425: 50S ribosomal protein L18e [K02883]
* rpmC (IMZ38_02025): large subunit ribosomal protein L29 [K02904]
* IMZ38_00365: 50S ribosomal protein L30e [K02908]
* IMZ38_02075: 50S ribosomal protein L32e [K02912]
* IMZ38_02035: 30S ribosomal protein S17 [K02961]
* IMZ38_02010: 30S ribosomal protein S19 [K02965]
* IMZ38_00535: 30S ribosomal protein S27ae [K02977]
* IMZ38_06790: 30S ribosomal protein S8e [K02995]
* IMZ38_00435: 30S ribosomal protein S9 [K02996]
